MapMan bin: RNA biosynthesis > RNA polymerase II-dependent transcription > transcription co-activation > SAGA complex > SPT recruitment module > component SPT20/ADA5
Species: Elaeis guineensis
Database: MapMan bin assignment (PLAZA 5.0)
Identifier: 15.3.4.3.3.3
Parent bin: RNA biosynthesis > RNA polymerase II-dependent transcription > transcription co-activation > SAGA complex > SPT recruitment module

Genes assigned to this bin (2):
- p5.00_sc00001_p0679
- p5.00_sc00035_p0141
